# Cell wall organisation > cell wall proteins > expansin activities > beta-class expansin

Organism: Oryza sativa ssp. indica
Source: MapMan bin assignment (PLAZA 5.0)

Genes assigned to this bin (1):
- OsR498G0204396500.01

Identifier: 21.4.2.3
Parent bin: Cell wall organisation > cell wall proteins > expansin activities
